MapMan bin: Secondary metabolism > phenolics > flavonoid biosynthesis > chalcones
Species: Lotus japonicus
Database: MapMan bin assignment (PLAZA 5.0)
Identifier: 9.2.2.2
Parent bin: Secondary metabolism > phenolics > flavonoid biosynthesis
Child terms with annotated genes: Secondary metabolism > phenolics > flavonoid biosynthesis > chalcones > chalcone synthase activity (17)

Secondary metabolism > phenolics > flavonoid biosynthesis > chalcones > chalcone synthase activity (17):
- Lj1g0006517
- Lj1g0018454
- Lj1g0022461
- Lj1g0026237
- Lj2g0020853
- Lj2g0022644
- Lj3g0003645
- Lj4g0000696
- Lj4g0019734
- Lj4g0027646
- LjContig00222g0012656
- LjContig00222g0013468
- LjContig00222g0015800
- LjContig00222g0023597
- LjContig00222g0024826
- LjContig00222g0026015
- LjContig00408g0016239
